Organism: Leisingera methylohalidivorans DSM 14336. Proteins placed by automatic annotation (unreviewed entries).

Member: phenylacetate--CoA ligase (EC 6.2.1.30). Genes: METH_01565 (V9VLX1)
  2-phenylacetate + ATP + CoA = phenylacetyl-CoA + AMP + diphosphate [RHEA:20956]

Pathway: phenylacetate degradation (aromatic compound metabolism) in Leisingera methylohalidivorans DSM 14336.
